Phospholipid biosynthesis in Brochothrix thermosphacta BI

Genome GCF_002381265.1 (Bacilli); 6 of 8 orthologous groups present.

- PlsC, 1-acyl-sn-glycerol-3-phosphate acyltransferase (COG0204; EC 2.3.1.51): CNY62_RS12695 (WP_069118986.1, 201 aa)
- CdsA, CDP-diglyceride synthetase (COG0575; EC 2.7.7.41): CNY62_RS12630 (WP_029091783.1, 262 aa)
- Cls, Phosphatidylserine/phosphatidylglycerophosphate/cardiolipin synthase (COG1502; EC 2.7.8.8): CNY62_RS07090 (WP_081316273.1, 488 aa)
- Psd, Phosphatidylserine decarboxylase (COG0688; EC 4.1.1.65): CNY62_RS03705 (WP_029091381.1, 254 aa)
- PgsA, Phosphatidylglycerophosphate synthase (COG0558; EC 2.7.8.5): CNY62_RS00020 (WP_029092000.1, 193 aa)
- PgpB, Membrane-associated phospholipid phosphatase (COG0671; EC 3.1.3.27): CNY62_RS02130 (WP_069125698.1, 231 aa)
Not found in this genome: PlsB (COG2937), PgpA (COG1267)
